A KEGG organism pathway
Organism: Nocardia mangyaensis (Prokaryotes > Bacteria > Actinomycetota > Nocardia)
The steps and any description are KEGG's general ones. This genome's genes are matched to them by orthology.

Reaction sequence 1:
(1) L-Glutamate => 4-Aminobutanoate. L-Glutamate <=> 4-Aminobutanoate + CO2 (R00261, EC 4.1.1.15). Catalysed by glutamate decarboxylase: BOX37_02620.
(2) 4-Aminobutanoate <=> Succinate semialdehyde. 4-Aminobutanoate + 2-Oxoglutarate <=> Succinate semialdehyde + L-Glutamate (R01648, EC 2.6.1.19). Catalysed by 4-aminobutyrate aminotransferase: BOX37_12600.
(3) Succinate semialdehyde => Succinate. Succinate semialdehyde + NAD+ + H2O <=> Succinate + NADH + H+ (R00713, EC 1.2.1.16). Catalysed by succinate-semialdehyde dehydrogenase / glutarate-semialdehyde dehydrogenase: gabD2 (BOX37_11165), BOX37_12595, BOX37_14305, BOX37_28640. Alternatively: Succinate semialdehyde + NADP+ + H2O <=> Succinate + NADPH + H+ (R00714, EC 1.2.1.16, 1.2.1.79). Catalysed by succinate-semialdehyde dehydrogenase / glutarate-semialdehyde dehydrogenase: gabD2, BOX37_12595, BOX37_14305, BOX37_28640.

Further reactions:
* L-Glutamate <=> Ammonia + 2-Oxoglutarate. L-Glutamate + NAD+ + H2O <=> 2-Oxoglutarate + Ammonia + NADH + H+ (R00243, EC 1.4.1.2, 1.4.1.3). Catalysed by glutamate dehydrogenase (NAD(P)+): BOX37_12465; glutamate dehydrogenase: BOX37_06390, BOX37_26805.
* L-Glutamate <=> Ammonia + 2-Oxoglutarate. L-Glutamate + NADP+ + H2O <=> 2-Oxoglutarate + Ammonia + NADPH + H+ (R00248, EC 1.4.1.13, 1.4.1.3, 1.4.1.4). Catalysed by glutamate dehydrogenase (NAD(P)+): BOX37_12465; glutamate dehydrogenase (NADP+): BOX37_12575; glutamate synthase (NADPH) large chain: BOX37_00250; glutamate synthase (NADPH) small chain: gltD (BOX37_00255).
* L-Glutamine + 2-Oxoglutarate => L-Glutamate. 2 L-Glutamate + NADP+ <=> L-Glutamine + 2-Oxoglutarate + NADPH + H+ (R00114, EC 1.4.1.13). Catalysed by glutamate synthase (NADPH) large chain: BOX37_00250; glutamate synthase (NADPH) small chain: gltD.
* L-Glutamate => L-Glutamine. ATP + L-Glutamate + Ammonia <=> ADP + Orthophosphate + L-Glutamine (R00253, EC 6.3.1.2). Catalysed by glutamine synthetase: BOX37_08005, BOX37_08160, BOX37_13570.
* L-Glutamine => Ammonia + L-Glutamate. L-Glutamine + H2O <=> L-Glutamate + Ammonia (R00256, EC 3.5.1.2, 6.3.5.5). Catalysed by glutaminase: BOX37_12660, BOX37_20330; carbamoyl-phosphate synthase large subunit: BOX37_19210; carbamoyl-phosphate synthase small subunit: BOX37_19215; phosphoribosylformylglycinamidine synthase subunit PurQ / glutaminase: BOX37_02650.
* L-Glutamine => Carbamoyl phosphate. 2 ATP + L-Glutamine + HCO3- + H2O <=> 2 ADP + Orthophosphate + L-Glutamate + Carbamoyl phosphate (R00575, EC 6.3.5.5). Catalysed by carbamoyl-phosphate synthase large subunit: BOX37_19210; carbamoyl-phosphate synthase small subunit: BOX37_19215.
* L-Glutamine => D-Glucosamine 6-phosphate. L-Glutamine + D-Fructose 6-phosphate <=> L-Glutamate + D-Glucosamine 6-phosphate (R00768, EC 2.6.1.16). Catalysed by glutamine---fructose-6-phosphate transaminase (isomerizing): BOX37_04305, BOX37_17230.
* L-Glutamine => 5-Phosphoribosylamine. 5-Phosphoribosylamine + Diphosphate + L-Glutamate <=> L-Glutamine + 5-Phospho-alpha-D-ribose 1-diphosphate + H2O (R01072, EC 2.4.2.14). Catalysed by amidophosphoribosyltransferase: BOX37_02725.
* (S)-1-Pyrroline-5-carboxylate <=> L-Glutamate. (S)-1-Pyrroline-5-carboxylate + NAD+ + 2 H2O <=> L-Glutamate + NADH + H+ (R00707, EC 1.2.1.88). Catalysed by 1-pyrroline-5-carboxylate dehydrogenase: BOX37_15010, BOX37_25505.
* (S)-1-Pyrroline-5-carboxylate <=> L-Glutamate. (S)-1-Pyrroline-5-carboxylate + NADP+ + 2 H2O <=> L-Glutamate + NADPH + H+ (R00708, EC 1.2.1.88). Catalysed by 1-pyrroline-5-carboxylate dehydrogenase: BOX37_15010, BOX37_25505.
* L-Alanine <=> Pyruvate. L-Alanine + 2-Oxoglutarate <=> Pyruvate + L-Glutamate (R00258, EC 2.6.1.2). Catalysed by alanine-synthesizing transaminase: BOX37_31035.
* Pyruvate => L-Alanine. L-Alanine + NAD+ + H2O <=> Pyruvate + Ammonia + NADH + H+ (R00396, EC 1.4.1.1). Catalysed by alanine dehydrogenase: BOX37_07895.
* L-Aspartate => Oxaloacetate. L-Aspartate + H2O + Oxygen <=> Oxaloacetate + Ammonia + Hydrogen peroxide (R00357, EC 1.4.3.16). Catalysed by L-aspartate oxidase: BOX37_09440.
* L-Aspartate <=> L-Asparagine. ATP + L-Aspartate + L-Glutamine + H2O <=> AMP + Diphosphate + L-Asparagine + L-Glutamate (R00578, EC 6.3.5.4). Catalysed by asparagine synthase (glutamine-hydrolysing): BOX37_08810, BOX37_13305, BOX37_22220.
* L-Aspartate => N6-(1,2-Dicarboxyethyl)-AMP. GTP + IMP + L-Aspartate <=> GDP + Orthophosphate + N6-(1,2-Dicarboxyethyl)-AMP (R01135, EC 6.3.4.4). Catalysed by adenylosuccinate synthase: BOX37_19570, BOX37_30770.
* N6-(1,2-Dicarboxyethyl)-AMP => Fumarate. N6-(1,2-Dicarboxyethyl)-AMP <=> Fumarate + AMP (R01083, EC 4.3.2.2). Catalysed by adenylosuccinate lyase: BOX37_02590.
* L-Aspartate => N-Carbamoyl-L-aspartate. Carbamoyl phosphate + L-Aspartate <=> Orthophosphate + N-Carbamoyl-L-aspartate (R01397, EC 2.1.3.2). Catalysed by aspartate carbamoyltransferase catalytic subunit: BOX37_19230.
* L-Aspartate => N-(L-Arginino)succinate. ATP + L-Citrulline + L-Aspartate <=> AMP + Diphosphate + N-(L-Arginino)succinate (R01954, EC 6.3.4.5). Catalysed by argininosuccinate synthase: BOX37_10135.
* N-(L-Arginino)succinate => Fumarate. N-(L-Arginino)succinate <=> Fumarate + L-Arginine (R01086, EC 4.3.2.1). Catalysed by argininosuccinate lyase: BOX37_10140.

Compounds on the reference map, across all species:
Ammonia; Pyruvate; L-Glutamate; 2-Oxoglutarate; Oxaloacetate; L-Alanine; Succinate; L-Aspartate; L-Glutamine; Fumarate; L-Asparagine; Citrate; Carbamoyl phosphate; Succinate semialdehyde; 4-Aminobutanoate; D-Glucosamine 6-phosphate; D-Aspartate; N-Carbamoyl-L-aspartate; 2-Oxoglutaramate; N-Acetyl-L-aspartate; 2-Oxosuccinamate; 5-Phosphoribosylamine; N-(L-Arginino)succinate; N6-(1,2-Dicarboxyethyl)-AMP; (S)-1-Pyrroline-5-carboxylate; N-Acetylaspartylglutamate; beta-Citryl-L-glutamate; N-Acetylaspartylglutamylglutamate

The pathway described above: Alanine, aspartate and glutamate metabolism - Nocardia mangyaensis
KEGG pathway nsl00250
Class: Metabolism > Amino acid metabolism

Modules complete in this genome:
* GABA (gamma-Aminobutyrate) shunt (M00027)

Related pathways:
* Glycolysis / Gluconeogenesis; Citrate cycle (TCA cycle); Arginine biosynthesis; Purine metabolism; Pyrimidine metabolism; Glycine, serine and threonine metabolism; Monobactam biosynthesis; Lysine biosynthesis; Arginine and proline metabolism; Histidine metabolism; beta-Alanine metabolism; Cyanoamino acid metabolism; D-Amino acid metabolism; Glutathione metabolism; Amino sugar and nucleotide sugar metabolism; Pyruvate metabolism; Glyoxylate and dicarboxylate metabolism; Butanoate metabolism; C5-Branched dibasic acid metabolism; Nicotinate and nicotinamide metabolism; Pantothenate and CoA biosynthesis; Porphyrin metabolism; Nitrogen metabolism
